External stimuli response > symbiont > symbiosis signalling pathway > NSP1-NSP2 nodulation initiation complex > component NSP1
Anthoceros agrestis, MapMan bin assignment (PLAZA 5.0)

Identifier: 26.10.1.6.1
Parent bin: External stimuli response > symbiont > symbiosis signalling pathway > NSP1-NSP2 nodulation initiation complex

Genes assigned to this bin (1):
- AagrBONN_evm.TU.Sc2ySwM_228.1691
